EMBL GEMs Micromonospora rifamycinica DSM 44983: Transport, extracellular
Organism: Micromonospora rifamycinica DSM 44983
30 reactions and 22 genes.
The model file names no subsystems; reactions are grouped by the subsystem or pathway that their identifiers have in BiGG, VMH, KEGG or MetaCyc, so a group may be only a fragment of its pathway.

- Acetaldehyde [extracellular space] ⇌ Acetaldehyde [cytosol]. Acetaldehyde reversible transport, spontaneous (no gene).
- L-Arginine [extracellular space] + H+ [extracellular space] → L-Arginine [cytosol] + H+ [cytosol]. L arganine reversible transport via proton symport, encoded by WP_067313249.1.
- L-Arginine [extracellular space] ⇌ L-Arginine [cytosol]. ARGtiDF, encoded by WP_067311771.1.
- Benzoate [extracellular space] ⇌ Benzoate [cytosol]. Benzoate transport (diffusion), spontaneous (no gene).
- ATP [cytosol] + 2 Calcium [cytosol] + H2O [cytosol] → ADP [cytosol] + Phosphate [cytosol] + 2 Calcium [extracellular space] + H+ [extracellular space]. CAATPS, encoded by WP_067300887.1.
- CO2 [extracellular space] ⇌ CO2 [cytosol]. CO2 transporter via diffusion, spontaneous (no gene).
- H+ [extracellular space] + D-Lactate [extracellular space] ⇌ H+ [cytosol] + D-Lactate [cytosol]. D lactate transport via proton symport, no gene assigned.
- ATP [cytosol] + H2O [cytosol] + Deoxyribose [extracellular space] → ADP [cytosol] + H+ [cytosol] + Phosphate [cytosol] + Deoxyribose [cytosol]. Deoxyribose transport via ABC system, no gene assigned.
- D-Glyceraldehyde [extracellular space] ⇌ D-Glyceraldehyde [cytosol]. Glyceraldehyde facilitated diffusion, encoded by WP_089003907.1.
- Glycerol [cytosol] ⇌ Glycerol [extracellular space]. Glycerol transport via channel, encoded by WP_089003907.1.
- Guanine [extracellular space] + H+ [extracellular space] → Guanine [cytosol] + H+ [cytosol]. Guanine reversible transport via proton symport, encoded by WP_067312513.1.
- H2O [extracellular space] ⇌ H2O [cytosol]. H2O transport via diffusion, encoded by WP_067312728.1 (can also be spontaneous).
- Hydrogen sulfide [extracellular space] ⇌ Hydrogen sulfide [cytosol]. H2St, spontaneous (no gene).
- Sodium [extracellular space] + Bicarbonate [extracellular space] ⇌ Bicarbonate [cytosol] + Sodium [cytosol]. HCO3 NAt, no gene assigned.
- H+ [extracellular space] + Hypoxanthine [extracellular space] → H+ [cytosol] + Hypoxanthine [cytosol]. Hypoxanthine reversible transport via proton symport, encoded by WP_067312513.1.
- H+ [extracellular space] + Potassium [extracellular space] → H+ [cytosol] + Potassium [cytosol]. Potassium reversible transport  via proton symport, encoded by WP_067305701.1 or WP_089004143.1 or (WP_067310497.1 and WP_089004143.1).
- L-Lysine [extracellular space] ⇌ L-Lysine [cytosol]. LYStiDF, encoded by WP_067311771.1.
- H+ [extracellular space] + Melibiose [extracellular space] → H+ [cytosol] + Melibiose [cytosol]. Melibiose transport in via symport, no gene assigned.
- Sodium [cytosol] + H+ [extracellular space] → H+ [cytosol] + Sodium [extracellular space]. Sodium proton antiporter  HNA is 11, encoded by WP_067301772.1 or WP_067302735.1 or WP_067302738.1 or WP_067302770.1 or WP_067303868.1 or WP_067303871.1 or WP_067308847.1 or WP_067313864.1 or WP_084261315.1.
- Ammonium [extracellular space] ⇌ Ammonium [cytosol]. Ammonia reversible transport, encoded by WP_067307307.1 (can also be spontaneous).
- Nitric oxide [extracellular space] ⇌ Nitric oxide [cytosol]. NO transport (diffusion), no gene assigned.
- O2 [extracellular space] ⇌ O2 [cytosol]. O2 transport  diffusion, spontaneous (no gene).
- H+ [extracellular space] + (R)-Pantothenate [extracellular space] ⇌ H+ [cytosol] + (R)-Pantothenate [cytosol]. Pantothenate reversible transport via proton symport, encoded by WP_067301110.1.
- H+ [extracellular space] + L-Proline [extracellular space] ⇌ H+ [cytosol] + L-Proline [cytosol]. L proline reversible transport via proton symport, encoded by WP_067314875.1.
- Pyridoxine [extracellular space] ⇌ Pyridoxine [cytosol]. Pyridoxine transport via diffusion, no gene assigned.
- Spermidine [cytosol] + H+ [extracellular space] → H+ [cytosol] + Spermidine [extracellular space]. Spermidine transport out via proton antiport, encoded by WP_089004009.1.
- Urea [extracellular space] ⇌ Urea [cytosol]. Urea transport via facilitate diffusion, encoded by WP_089003907.1.
- Xanthine [extracellular space] ⇌ Xanthine [cytosol]. Xanthine reversible transport, no gene assigned.
- Ornithine [extracellular space] ⇌ Ornithine [cytosol]. Ornithine transport via diffusion, encoded by WP_067311771.1.
- Ornithine [cytosol] + Putrescine [extracellular space] ⇌ Putrescine [cytosol] + Ornithine [extracellular space]. Putrescine/ornithine antiporter, no gene assigned.